L-histidine biosynthesis in Rugamonas aquatica

Class: Amino-acid biosynthesis. Proteins placed by automatic annotation (unreviewed entries).

Sub-pathway: L-histidine from 5-phospho-alpha-D-ribose 1-diphosphate
Step 1 of 9: ATP phosphoribosyltransferase (EC 2.4.2.17). Genes: hisG (GEV02_08485, A0A6A7MZJ9)
  1-(5-phospho-beta-D-ribosyl)-ATP + diphosphate = 5-phospho-alpha-D-ribose 1-diphosphate + ATP [RHEA:18473]
Step 2 of 9: phosphoribosyl-ATP diphosphatase (EC 3.6.1.31). Genes: hisE (GEV02_08440, A0A6A7MZG4)
  1-(5-phospho-beta-D-ribosyl)-ATP + H2O = 1-(5-phospho-beta-D-ribosyl)-5'-AMP + diphosphate + H(+) [RHEA:22828]
Step 3 of 9: phosphoribosyl-AMP cyclohydrolase (EC 3.5.4.19); phosphoribosyl-ATP diphosphatase (EC 3.6.1.31). Genes: hisI (GEV02_08445, A0A6A7MZG5)
  1-(5-phospho-beta-D-ribosyl)-5'-AMP + H2O = 1-(5-phospho-beta-D-ribosyl)-5-[(5-phospho-beta-D-ribosylamino)methylideneamino]imidazole-4-carboxamide [RHEA:20049]
  1-(5-phospho-beta-D-ribosyl)-ATP + H2O = 1-(5-phospho-beta-D-ribosyl)-5'-AMP + diphosphate + H(+) [RHEA:22828]
Step 4 of 9: 1-(5-phosphoribosyl)-5-[(5-phosphoribosylamino)methylideneamino]imidazole-4-carboxamide isomerase (EC 5.3.1.16). Genes: hisA (GEV02_08455, A0A6A7MZH5)
  1-(5-phospho-beta-D-ribosyl)-5-[(5-phospho-beta-D-ribosylamino)methylideneamino]imidazole-4-carboxamide = 5-[(5-phospho-1-deoxy-D-ribulos-1-ylimino)methylamino]-1-(5-phospho-beta-D-ribosyl)imidazole-4-carboxamide [RHEA:15469]
Step 5 of 9: imidazole glycerol-phosphate synthase (EC 4.3.2.10). Genes: hisF (GEV02_08450, A0A6A7MZK8)
  5-[(5-phospho-1-deoxy-D-ribulos-1-ylimino)methylamino]-1-(5-phospho-beta-D-ribosyl)imidazole-4-carboxamide + L-glutamine = D-erythro-1-(imidazol-4-yl)glycerol 3-phosphate + 5-amino-1-(5-phospho-beta-D-ribosyl)imidazole-4-carboxamide + L-glutamate + H(+) [RHEA:24793]
Step 5 of 9: imidazole glycerol-phosphate synthase (EC 4.3.2.10); glutaminase (EC 3.5.1.2). Genes: hisH (GEV02_08460, A0A6A7MZK9)
  5-[(5-phospho-1-deoxy-D-ribulos-1-ylimino)methylamino]-1-(5-phospho-beta-D-ribosyl)imidazole-4-carboxamide + L-glutamine = D-erythro-1-(imidazol-4-yl)glycerol 3-phosphate + 5-amino-1-(5-phospho-beta-D-ribosyl)imidazole-4-carboxamide + L-glutamate + H(+) [RHEA:24793]
  L-glutamine + H2O = L-glutamate + NH4(+) [RHEA:15889]
Step 6 of 9: imidazoleglycerol-phosphate dehydratase (EC 4.2.1.19). Genes: hisB (GEV02_08465, A0A6A7MZU7)
  D-erythro-1-(imidazol-4-yl)glycerol 3-phosphate = 3-(imidazol-4-yl)-2-oxopropyl phosphate + H2O [RHEA:11040]
Step 7 of 9: histidinol-phosphate transaminase (EC 2.6.1.9). Genes: hisC (GEV02_07015, A0A6A7MYS3), hisC (GEV02_08470, A0A6A7MZH8), hisC (GEV02_26785, A0A6A7N9Z9)
  L-histidinol phosphate + 2-oxoglutarate = 3-(imidazol-4-yl)-2-oxopropyl phosphate + L-glutamate [RHEA:23744]
Step 9 of 9: histidinol dehydrogenase (EC 1.1.1.23). Genes: hisD (GEV02_08480, A0A6A7MZQ5)
  L-histidinol + 2 NAD(+) + H2O = L-histidine + 2 NADH + 3 H(+) [RHEA:20641]

Not placed at a step:
Other members. Genes: hisZ (GEV02_15375, A0A6A7N3C1)
